Glycogen metabolism in Atta colombica

Class: Glycan biosynthesis. Proteins placed by automatic annotation (unreviewed entries).

Other members. Genes: ALC53_03132 (A0A195BQ46)
